Organism: Serinicoccus chungangensis. Proteins placed by automatic annotation (unreviewed entries).

Member: thymidylate synthase (EC 2.1.1.45). Genes: thyA (AVL62_06320, A0A0W8IHG5)
  dUMP + (6R)-5,10-methylene-5,6,7,8-tetrahydrofolate = 7,8-dihydrofolate + dTMP [RHEA:12104]

Pathway: dTTP biosynthesis (pyrimidine metabolism) in Serinicoccus chungangensis.
